EMBL GEMs Nocardioides dokdonensis FR1436: Lipopolysaccharide Biosynthesis / Recycling
Organism: Nocardioides dokdonensis FR1436
4 reactions.
The model file names no subsystems; reactions are grouped by the subsystem or pathway that their identifiers have in BiGG, VMH, KEGG or MetaCyc, so a group may be only a fragment of its pathway.

1. Galactosyltransferase LPS O antigen biosynthesis (OGLT)
   Undecaprenyl phosphate + UDPgalactose => UMP + Undecaprenyl-diphosphate-galactose  (cytosol)

2. Rhamnosyl transferase LPS O antigen biosynthesis (ORLT)
   DTDP-L-rhamnose + Undecaprenyl-diphosphate-galactose => DTDP + H+ + Undecaprenyl-diphosphate-galactose-rhamnose  (cytosol)

3. Mannosyl transferase LPS O antigen biosynthesis (OMLT)
   GDP-D-mannose + Undecaprenyl-diphosphate-galactose-rhamnose => GDP + H+ + Undecaprenyl-diphosphate-galactose-rhamnose-mannose  (cytosol)

4. Abequosyl transferase LPS O antigen biosynthesis (OALT)
   Undecaprenyl-diphosphate-galactose-rhamnose-mannose + CDP-abequose => CDP + H+ + Undecaprenyl diphosphate galactose-rhamnose-mannose-abequose  (cytosol)